Target: Meis1
Organism: Rattus norvegicus (translated from human by orthology)
Identifier: A0A8I5ZVB5

Regulation collected from pathway and interaction resources:
A6K0R2 activates Meis1 [BioGRID, HINT, HPRD, InnateDB, SIGNOR; PMID 9343407, 10082572, 15161102]
Hoxd13 activates Meis1 [HINT, HPRD, SIGNOR; PMID 15617687, 16087734, 9343407]
A6HMD0 activates Meis1 [SIGNOR; PMID 9343407]
Hoxd11 activates Meis1 [HPRD, SIGNOR; PMID 9343407]
Hoxd12 activates Meis1 [HPRD, SIGNOR; PMID 9343407]
Hoxd9 (Homeobox protein Hox-D9) activates Meis1 [SIGNOR; PMID 10523646]
Kmt2a activates Meis1 [SPIKE; PMID 16199523]
A0A0G2JSI8 regulates transcription of Meis1 [HTRIdb; PMID 20610535]
A6HTZ6 induces transcription of Meis1 [ExTRI, GEREDB, HOCOMOCO, JASPAR, NTNU.Curated, TRRUST, DoRothEA confidence A; PMID 20600580]
A6JHH9 represses transcription of Meis1 [ExTRI, NTNU.Curated; PMID 24548444]
A6K0R2 induces transcription of Meis1 [NTNU.Curated; PMID 19620287]
A6KCU0 induces transcription of Meis1 [ExTRI, NTNU.Curated; PMID 23264745]
Arx (Homeobox protein ARX) induces transcription of Meis1 [NTNU.Curated; PMID 22355284]
B0BMU5 induces transcription of Meis1 [ExTRI, NTNU.Curated, ReMap, DoRothEA confidence D; PMID 23451132]
Creb1 (Cyclic AMP-responsive element-binding protein 1) induces transcription of Meis1 [ExTRI, GEREDB, NTNU.Curated; PMID 19620287]
Dnmt3a (DNA (cytosine-5)-methyltransferase 3A) represses transcription of Meis1 [SIGNOR; PMID 28288143]
Dot1l induces transcription of Meis1 [SIGNOR; PMID 20854876]
Kmt2a induces transcription of Meis1 [GEREDB, IntAct, ReMap, TFe, DoRothEA confidence A; PMID 15160920]
Myc (Myc proto-oncogene protein) induces transcription of Meis1 [DoRothEA-A, HTRI, HTRIdb, RegNetwork, TRED, DoRothEA confidence A; PMID 12747840]
Pknox1 induces transcription of Meis1 [HOCOMOCO, TRRUST, DoRothEA confidence C; PMID 12732210]
Q6MG87 induces transcription of Meis1 [JASPAR, TRRUST, DoRothEA confidence C; PMID 24617557]
Spi1 induces transcription of Meis1 [PAZAR, SIGNOR, DoRothEA confidence D; PMID 26622774]
Tfap2a induces transcription of Meis1 [ExTRI, NTNU.Curated, Pavlidis2021; PMID 23660297]
Binding partners, no direction known: A6HID6 [HINT, HPRD; PMID 28473536, 9343407]; A6JHH9 [HINT, HPRD; PMID 16357834, 19559479, 11342305]; A6K0R5 [HINT, HPRD; PMID 15617687, 16087734]; Creb1 [HINT, IntAct; PMID 18160048, 20541704]; Hoxa13 [HINT, HPRD; PMID 15617687, 16087734]; Pbx1 [BioGRID, HINT, HPRD, InnateDB; PMID 10373562, 10523646, 10082572, 19799567, 20541704]